A KEGG organism pathway
Organism: Hyaena hyaena (striped hyena) (Eukaryotes > Animals > Mammals > Carnivora)
Projected from a reference pathway through KEGG orthologs, so not all of it need apply to this organism.

Interactions and regulation (reference wiring, genes placed by orthology)
  3',5'-Cyclic AMP activates RAPGEF2 and PRKACB/PRKACA.
  RAPGEF2 activates HRAS group (HRAS, KRAS, NRAS, RRAS, RRAS2, MRAS).
  HRAS group activates BRAF, RAF1 and ARAF.
  HRAS group is linked to MAP3K1 (relation type not given).
  ARAF activates MAP2K1 and MAP2K2 by phosphorylation.
  MAP2K2 phosphorylates MAPK1/MAPK3.
  MAPK1/MAPK3 binds LAMTOR3/120245727 [LAMTOR3].
  MAPK1/MAPK3 phosphorylates MAPT, STMN1, PLA2G4B group (PLA2G4B, PLA2G4E, PLA2G4D, PLA2G4F, PLA2G4A), MKNK2/MKNK1, RPS6KA6 group (RPS6KA6, RPS6KA1, RPS6KA3, RPS6KA2), ELK1, ELK4 and the complex of MYC + MAX.
  LAMTOR3/120245727 [LAMTOR3] binds MAP2K1 and MAP2K2.
  MAP2K1 phosphorylates MAPK1/MAPK3.
  RPS6KA6 group phosphorylates ATF4.
  MKNK2/MKNK1 phosphorylates ATF4.
  RAF1 phosphorylates MAP2K1 and MAP2K2.
  BRAF phosphorylates MAP2K1 and MAP2K2.
  MAP3K1 phosphorylates CHUK/IKBKB/IKBKG, MAP2K4, MAP2K1 and MAP2K2.
  CHUK/IKBKB/IKBKG acts indirectly on NFKB1 group (NFKB1, NFKB2, RELA, RELB).
  MAP2K4 binds MAPK8IP3, CRKL/CRK, FLNA and ARRB2/ARRB1.
  MAP2K4 phosphorylates MAPK8/MAPK10/MAPK9.
  MAPK8IP3 binds MAP3K1.
  MAPK8/MAPK10/MAPK9 binds MAPK8IP3 and CRKL/CRK.
  MAPK8/MAPK10/MAPK9 phosphorylates JUN/FOS, JUND, ELK1 and TP53.
  MAPK8/MAPK10/MAPK9 inhibits NFATC1 and NFATC3 by phosphorylation.
  PRKACB/PRKACA phosphorylates RAP1A/RAP1B.
  RAP1A/RAP1B activates BRAF.
  Diacylglycerol activates PRKCA/PRKCB/PRKCG and PRKACB/PRKACA.
  PRKCA/PRKCB/PRKCG phosphorylates HRAS group and RAF1.
  CACNA1A group (CACNA1A, CACNA1B, CACNA1C, CACNA1D, CACNA1E, CACNA1F, CACNA1G, CACNA1H, CACNA1I, CACNA1S, CACNA2D1, CACNA2D2, CACNA2D3, CACNA2D4, CACNB1, CACNB2, CACNB3, CACNB4, CACNG1, CACNG2, CACNG3, CACNG4, CACNG5, CACNG6, CACNG7, CACNG8) is linked to RASGRF1/RASGRF2 and RASGRP1 group (RASGRP1, RASGRP2, RASGRP3, RASGRP4) via Calcium cation.
  RASGRP1 group activates HRAS group.
  RASGRF1/RASGRF2 activates HRAS group.
  EGF group (EGF, TGFA, EREG, AREG, FGF1, FGF2, FGF5, FGF16, FGF10, FGF4, FGF3, FGF18, FGF7, FGF17, FGF22, FGF8, FGF9, FGF6, FGF20, FGF19, FGF21, FGF23, NGF, BDNF, NTF3, NTF4, INS, IGF1, IGF2, PDGFA, PDGFB, PDGFC, PDGFD, CSF1, KITLG, FLT3LG, VEGFA, VEGFB, VEGFC, VEGFD, HGF, ANGPT1, ANGPT2, ANGPT4, EFNA5, EFNA2, EFNA4, EFNA3, EFNA1, GDNF, NRTN, PSPN, 120226895 [IGF2], 120221164 [HGF]) activates EGFR group (EGFR, ERBB2, ERBB3, ERBB4, FGFR1, FGFR2, FGFR3, FGFR4, NGFR, NTRK1, NTRK2, INSR, IGF1R, PDGFRA, PDGFRB, CSF1R, KIT, FLT3, FLT1, FLT4, KDR, MET, TEK, EPHA2, RET).
  GNA12/GNG12/GNG14 activates RASA2.
  RASA2 inhibits HRAS group.
  SOS2/SOS1 binds GRB2.
  SOS2/SOS1 activates HRAS group.
  GRB2 binds EGFR group.
  NF1 inhibits HRAS group.
  RASA1 inhibits HRAS group.
  PTPRR group (PTPRR, PTPN5, PTPN7, DUSP3) inhibits MAPK1/MAPK3 by dephosphorylation.
  DUSP1 group (DUSP1, DUSP4, DUSP8, DUSP2, DUSP16, DUSP7, DUSP5, DUSP6, DUSP9, DUSP10) inhibits MAPK1/MAPK3 by dephosphorylation.
  HSPA8 group (HSPA8, HSPA6, 120221892 [HSPA1_6_8], 120221893 [HSPA1_6_8], 120221952 [HSPA1_6_8], 120227766 [HSPA1_6_8], 120240081 [HSPA1_6_8], 120249032 [HSPA1_6_8]) inhibits MAPK8/MAPK10/MAPK9.
  PPP3CA group (PPP3CA, PPP3CB, PPP3CC, PPP3R2, PPP3R1) dephosphorylates NFATC1 and NFATC3.
  The complex of SRF + ELK4 + ELK1 induces expression of FOS.
  SRF binds ELK1 and ELK4.
  RAC1 group (RAC1, CDC42, RAC2, RAC3, 120233626 [CDC42]) activates MAP3K1 and PAK1/PAK2.
  PAK1/PAK2 phosphorylates MAP3K2/MAP3K3.
  MAP4K4 phosphorylates MAP3K1.
  MAP4K3 phosphorylates MAP3K1.
  MAP3K9/MAP3K10/MAP3K21 phosphorylates MAP2K7.
  MAP2K7 binds MAPK8IP3.
  MAP2K7 phosphorylates MAPK8/MAPK10/MAPK9.
  MAP3K8 phosphorylates MAP3K14, CHUK/IKBKB/IKBKG, MAP2K1 and MAP2K2.
  MAP3K14 acts indirectly on NFKB1 group.
  MAP3K14 phosphorylates CHUK/IKBKB/IKBKG.
  PPM1A inhibits MAP2K3, MAP2K6, MAP2K7 and MAP2K4 by dephosphorylation.
  MAP2K6 phosphorylates MAPK14 group (MAPK14, MAPK13, MAPK12, MAPK11).
  MAPK14 group phosphorylates ATF2, ELK1, TP53, ELK4, DDIT3, MAX, MEF2C, MAPKAPK5, MAPKAPK2/MAPKAPK3, RPS6KA5/RPS6KA4 and CDC25B.
  RPS6KA5/RPS6KA4 phosphorylates ATF4.
  MAPKAPK2/MAPKAPK3 phosphorylates HSPB1 and ATF4.
  MAPKAPK5 phosphorylates HSPB1.
  MAP2K3 phosphorylates MAPK14 group.
  MAPK8IP1/MAPK8IP2 binds MAPK8/MAPK10/MAPK9, MAP2K7, MAP3K11 and MAP4K1.
  MAP4K1 phosphorylates MAP3K11.
  MAP3K11 binds MAPK8IP3.
  MAP3K11 phosphorylates MAP2K7.
  DUSP4 group (DUSP4, DUSP8, DUSP2, DUSP16, DUSP7, DUSP5, DUSP9, DUSP10) inhibits MAPK8/MAPK10/MAPK9 and MAPK14 group by dephosphorylation.
  MECOM inhibits MAPK8/MAPK10/MAPK9.
  TNF activates TNFRSF1A.
  TNFRSF1A is linked to TRADD (relation type not given).
  TRADD activates TRAF2.
  TRADD indirectly activates CASP3.
  CASP3 activates STK4/STK3, PAK1/PAK2 and MAP3K1.
  TRAF2 activates MAP4K2, 120222015 [MAP3K5]/120239371 [MAP3K5], MAP3K1 and TAB1.
  TAB1 activates MAP3K7.
  MAP3K7 phosphorylates MAP3K14, CHUK/IKBKB/IKBKG, MAP2K3, MAP2K6 and NLK.
  120222015 [MAP3K5]/120239371 [MAP3K5] phosphorylates MAP2K3 and MAP2K6.
  IL1A/IL1B activates IL1R1/IL1RAP.
  IL1R1/IL1RAP activates MYD88.
  MYD88 activates IRAK1/IRAK4.
  IRAK1/IRAK4 indirectly activates TRAF6.
  TRAF6 binds TAB1.
  FASLG activates FAS.
  FAS activates DAXX.
  DAXX activates 120222015 [MAP3K5]/120239371 [MAP3K5].
  TGFB1/TGFB2/TGFB3 activates TGFBR2/TGFBR1.
  TGFBR2/TGFBR1 activates DAXX.
  Lipopolysaccharide activates CD14.
  CD14 acts indirectly on TAB1.
  MAP3K12/MAP3K13 phosphorylates MAP2K7.
  MAP3K20 phosphorylates MAP2K7.
  MAP3K6 phosphorylates MAP2K3 and MAP2K6.
  AKT3/AKT2/AKT1 inhibits 120222015 [MAP3K5]/120239371 [MAP3K5] and MAP2K4 by phosphorylation.
  PTPRR group inhibits MAPK8/MAPK10/MAPK9 and MAPK14 group by dephosphorylation.
  GADD45A/GADD45G/GADD45B activates MAP3K4.
  MAP3K4 activates MAP2K3 and MAP2K6 by phosphorylation.
  TAB2 binds TRAF6.
  TAB2 activates MAP3K7.
  ECSIT binds TRAF6.
  TAOK3/TAOK2/TAOK1 activates MAP2K3 and MAP2K6 by phosphorylation.
  PPM1B inhibits MAP3K7 by dephosphorylation.
  PPP5C inhibits 120222015 [MAP3K5]/120239371 [MAP3K5] by dephosphorylation.
  MAP2K5 phosphorylates MAPK7.
  MAPK7 phosphorylates NR4A1.

Genes
  ARAF (120219872): serine/threonine-protein kinase A-Raf [K08845; EC 2.7.11.1]
  ELK1 (120219889): ETS domain-containing protein Elk-1 [K04375]
  ERBB3 (120219930): receptor tyrosine-protein kinase erbB-3 [K05084; EC 2.7.10.1]
  RASGRF1 (120219964): ras-specific guanine nucleotide-releasing factor 1 isoform X1 [K04349]
  BDNF (120220096): brain-derived neurotrophic factor [K04355]
  SOS2 (120220282): son of sevenless homolog 2 isoform X1 [K03099]
  GNG12 (120220331): guanine nucleotide-binding protein G(I)/G(S)/G(O) subunit gamma-12 [K04347]
  RAPGEF2 (120220354): rap guanine nucleotide exchange factor 2 isoform X1 [K08018]
  HSPA8 (120220580): heat shock cognate 71 kDa protein [K03283]
  MAP4K1 (120220612): mitogen-activated protein kinase kinase kinase kinase 1 [K04408; EC 2.7.11.1]
  RASGRP4 (120220621): RAS guanyl-releasing protein 4 isoform X1 [K12363]
  LAMTOR3 (120220784): ragulator complex protein LAMTOR3 [K04370]
  PPP3R2 (120220964): calcineurin subunit B type 2 [K06268]
  CACNA1F (120221013): voltage-dependent L-type calcium channel subunit alpha-1F [K04853]
  TNFRSF1A (120221151): tumor necrosis factor receptor superfamily member 1A isoform X1 [K03158]
  NTF3 (120221154): neurotrophin-3 [K04356]
  120221164: hepatocyte growth factor-like [K05460]
  CACNA2D1 (120221165): voltage-dependent calcium channel subunit alpha-2/delta-1 isoform X1 [K04858]
  MAP3K8 (120221616): mitogen-activated protein kinase kinase kinase 8 [K04415; EC 2.7.11.25]
  ANGPT2 (120221654): angiopoietin-2 isoform X1 [K05466]
  MAP2K1 (120221655): dual specificity mitogen-activated protein kinase kinase 1 [K04368; EC 2.7.12.2]
  IRAK1 (120221716): interleukin-1 receptor-associated kinase 1 isoform X1 [K04730; EC 2.7.11.1]
  DUSP9 (120221727): dual specificity protein phosphatase 9 [K18498; EC 3.1.3.16, 3.1.3.48]
  TGFB2 (120221741): transforming growth factor beta-2 proprotein isoform X1 [K13376]
  MEF2C (120221793): myocyte-specific enhancer factor 2C isoform X1 [K04454]
  120221892: heat shock 70 kDa protein 1-like [K03283]
  120221893: heat shock 70 kDa protein 1 [K03283]
  TNF (120221913): tumor necrosis factor [K03156]
  120221952: heat shock cognate 71 kDa protein-like [K03283]
  120222015: mitogen-activated protein kinase kinase kinase 5 [K04426; EC 2.7.11.25]
  VEGFC (120222108): vascular endothelial growth factor C [K05449]
  FGF5 (120222265): fibroblast growth factor 5 isoform X1 [K04358]
  MAP2K5 (120222273): dual specificity mitogen-activated protein kinase kinase 5 isoform X1 [K04463; EC 2.7.12.2]
  MAP3K14 (120222278): mitogen-activated protein kinase kinase kinase 14 [K04466; EC 2.7.11.25]
  RASGRF2 (120222317): ras-specific guanine nucleotide-releasing factor 2 isoform X1 [K12326]
  ANGPT1 (120222328): angiopoietin-1 isoform X1 [K05465]
  MRAS (120222404): ras-related protein M-Ras [K07831]
  KIT (120222581): mast/stem cell growth factor receptor Kit isoform X1 [K05091; EC 2.7.10.1]
  PDGFRA (120222584): platelet-derived growth factor receptor alpha [K04363; EC 2.7.10.1]
  CACNA1B (120222772): voltage-dependent N-type calcium channel subunit alpha-1B [K04849]
  NFKB1 (120222817): nuclear factor NF-kappa-B p105 subunit isoform X1 [K02580]
  DUSP4 (120222824): dual specificity protein phosphatase 4 [K04459; EC 3.1.3.16, 3.1.3.48]
  DUSP3 (120222900): dual specificity protein phosphatase 3 isoform X1 [K17614; EC 3.1.3.16, 3.1.3.48]
  CACNB3 (120223021): voltage-dependent L-type calcium channel subunit beta-3 isoform X1 [K04864]
  DUSP10 (120223049): dual specificity protein phosphatase 10 [K20216; EC 3.1.3.16, 3.1.3.48]
  PDGFC (120223081): platelet-derived growth factor C isoform X1 [K05450]
  PSPN (120223289): persephin [K25416]
  TRADD (120223347): tumor necrosis factor receptor type 1-associated DEATH domain protein isoform X1 [K03171]
  HRAS (120223392): GTPase HRas isoform X1 [K02833]
  KRAS (120223531): GTPase KRas [K07827]
  NFATC3 (120223543): nuclear factor of activated T-cells, cytoplasmic 3 isoform X1 [K17333]
  TEK (120223605): angiopoietin-1 receptor [K05121; EC 2.7.10.1]
  CACNA2D3 (120223632): voltage-dependent calcium channel subunit alpha-2/delta-3 [K04860]
  FAS (120223778): tumor necrosis factor receptor superfamily member 6 [K04390]
  MET (120223826): hepatocyte growth factor receptor isoform X1 [K05099; EC 2.7.10.1]
  RASA1 (120224108): ras GTPase-activating protein 1 [K04352]
  FASLG (120224200): tumor necrosis factor ligand superfamily member 6 [K04389]
  MAP3K4 (120224269): mitogen-activated protein kinase kinase kinase 4 [K04428; EC 2.7.11.25]
  FGF16 (120224487): fibroblast growth factor 16 [K04358]
  NTRK2 (120224500): BDNF/NT-3 growth factors receptor [K04360; EC 2.7.10.1]
  TGFBR2 (120224680): TGF-beta receptor type-2 [K04388; EC 2.7.11.30]
  RASGRP1 (120224815): RAS guanyl-releasing protein 1 isoform X1 [K04350]
  RPS6KA6 (120225127): ribosomal protein S6 kinase alpha-6 [K04373; EC 2.7.11.1]
  FLT4 (120225370): vascular endothelial growth factor receptor 3 isoform X1 [K05097; EC 2.7.10.1]
  IGF2 (120225512): insulin-like growth factor II isoform X1 [K13769]
  PPP3CA (120225617): serine/threonine-protein phosphatase 2B catalytic subunit alpha isoform [K04348; EC 3.1.3.16]
  CACNB4 (120225730): voltage-dependent L-type calcium channel subunit beta-4 [K04865]
  DUSP8 (120225942): dual specificity protein phosphatase 8 [K04459; EC 3.1.3.16, 3.1.3.48]
  TRAF2 (120226445): TNF receptor-associated factor 2 [K03173; EC 2.3.2.27]
  CDC25B (120226460): M-phase inducer phosphatase 2 isoform X1 [K05866; EC 3.1.3.48]
  IKBKG (120226622): NF-kappa-B essential modulator [K07210]
  ARRB2 (120226697): beta-arrestin-2 [K04439]
  120226895: insulin-like growth factor II isoform X1 [K13769]
  INS (120226896): insulin [K04526]
  FLNA (120227474): filamin-A isoform X1 [K04437]
  NRTN (120227750): neurturin [K25414]
  120227766: heat shock 70 kDa protein 1 [K03283]
  RAC1 (120227958): ras-related C3 botulinum toxin substrate 1 isoform X1 [K04392]
  PDGFA (120227991): platelet-derived growth factor subunit A isoform X1 [K04359]
  GNA12 (120228022): guanine nucleotide-binding protein subunit alpha-12 [K04346]
  RAC3 (120228188): ras-related C3 botulinum toxin substrate 3 isoform X1 [K07861]
  GRB2 (120228194): growth factor receptor-bound protein 2 [K04364]
  MAPK8IP1 (120228468): C-Jun-amino-terminal kinase-interacting protein 1 isoform X1 [K04434]
  TAOK3 (120228483): serine/threonine-protein kinase TAO3 [K04429; EC 2.7.11.1]
  MAPK7 (120228757): mitogen-activated protein kinase 7 [K04464; EC 2.7.11.24]
  MAP2K3 (120228759): dual specificity mitogen-activated protein kinase kinase 3 [K04432; EC 2.7.12.2]
  PTPN7 (120228824): tyrosine-protein phosphatase non-receptor type 7 isoform X1 [K18019; EC 3.1.3.48]
  ELK4 (120228830): ETS domain-containing protein Elk-4 isoform X1 [K04376]
  CACNA1S (120228884): voltage-dependent L-type calcium channel subunit alpha-1S [K04857]
  NGFR (120228984): tumor necrosis factor receptor superfamily member 16 [K02583]
  CACNB1 (120229015): voltage-dependent L-type calcium channel subunit beta-1 isoform X1 [K04862]
  CACNA1G (120229078): voltage-dependent T-type calcium channel subunit alpha-1G isoform X1 [K04854]
  ERBB2 (120229105): receptor tyrosine-protein kinase erbB-2 isoform X1 [K05083; EC 2.7.10.1]
  CACNA2D2 (120229292): voltage-dependent calcium channel subunit alpha-2/delta-2 isoform X1 [K04859]
  MAPKAPK3 (120229382): MAP kinase-activated protein kinase 3 [K04444; EC 2.7.11.1]
  ARRB1 (120229571): beta-arrestin-1 isoform X1 [K04439]
  PAK1 (120229608): serine/threonine-protein kinase PAK 1 [K04409; EC 2.7.11.1]
  EPHA2 (120229831): ephrin type-A receptor 2 isoform X1 [K05103; EC 2.7.10.1]
  MAP2K6 (120230246): dual specificity mitogen-activated protein kinase kinase 6 isoform X1 [K04433; EC 2.7.12.2]
  EREG (120231054): proepiregulin [K09784]
  AREG (120231060): amphiregulin [K09782]
  VEGFA (120231199): vascular endothelial growth factor A [K05448]
  RPS6KA1 (120231219): ribosomal protein S6 kinase alpha-1 isoform X1 [K04373; EC 2.7.11.1]
  SRF (120231250): serum response factor [K04378]
  CDC42 (120231260): cell division control protein 42 homolog isoform X1 [K04393]
  RAF1 (120231327): RAF proto-oncogene serine/threonine-protein kinase isoform X1 [K04366; EC 2.7.11.1]
  TP53 (120231386): cellular tumor antigen p53 isoform X1 [K04451]
  MAP3K6 (120231421): mitogen-activated protein kinase kinase kinase 6 isoform X1 [K04425; EC 2.7.11.25]
  MAP2K4 (120231429): dual specificity mitogen-activated protein kinase kinase 4 isoform X1 [K04430; EC 2.7.12.2]
  IL1B (120231517): interleukin-1 beta [K04519]
  DUSP2 (120231606): dual specificity protein phosphatase 2 [K04459; EC 3.1.3.16, 3.1.3.48]
  IL1A (120231610): interleukin-1 alpha [K04383]
  FGFR3 (120231844): fibroblast growth factor receptor 3 isoform X1 [K05094; EC 2.7.10.1]
  MAP3K7 (120231881): mitogen-activated protein kinase kinase kinase 7 isoform X1 [K04427; EC 2.7.11.25]
  FOS (120231952): proto-oncogene c-Fos [K04379]
  TGFB3 (120231992): transforming growth factor beta-3 proprotein isoform X1 [K13377]
  PPM1B (120232012): protein phosphatase 1B isoform X1 [K04461; EC 3.1.3.16]
  RPS6KA5 (120232080): ribosomal protein S6 kinase alpha-5 isoform X1 [K04445; EC 2.7.11.1]
  PLA2G4B (120232221): cytosolic phospholipase A2 beta isoform X1 [K16342; EC 3.1.1.4]
  PLA2G4E (120232262): cytosolic phospholipase A2 epsilon [K16342; EC 3.1.1.4]
  PLA2G4D (120232263): cytosolic phospholipase A2 delta [K16342; EC 3.1.1.4]
  PLA2G4F (120232300): cytosolic phospholipase A2 zeta [K16342; EC 3.1.1.4]
  STMN1 (120232505): stathmin [K04381]
  TRAF6 (120232555): TNF receptor-associated factor 6 [K03175; EC 2.3.2.27]
  GADD45A (120232638): growth arrest and DNA damage-inducible protein GADD45 alpha [K04402]
  MAPKAPK5 (120232724): MAP kinase-activated protein kinase 5 isoform X1 [K04442; EC 2.7.11.1]
  MAPK8 (120232781): mitogen-activated protein kinase 8 isoform X1 [K04440; EC 2.7.11.24]
  VEGFD (120232932): vascular endothelial growth factor D [K05449]
  BRAF (120232948): serine/threonine-protein kinase B-raf isoform X1 [K04365; EC 2.7.11.1]
  FGF10 (120233064): fibroblast growth factor 10 [K04358]
  IL1RAP (120233109): interleukin 1 receptor accessory protein [K04723]
  PRKCB (120233260): protein kinase C beta type isoform X1 [K19662; EC 2.7.11.13]
  CACNG3 (120233279): voltage-dependent calcium channel gamma-3 subunit [K04868]
  PDGFB (120233377): platelet-derived growth factor subunit B [K17386]
  TGFBR1 (120233513): TGF-beta receptor type-1 isoform X1 [K04674; EC 2.7.11.30]
  120233626: cell division control protein 42 homolog [K04393]
  TAB1 (120233644): TGF-beta-activated kinase 1 and MAP3K7-binding protein 1 [K04403]
  IGF1R (120233674): insulin-like growth factor 1 receptor isoform X1 [K05087; EC 2.7.10.1]
  PPP3CB (120233735): serine/threonine-protein phosphatase 2B catalytic subunit beta isoform isoform X1 [K04348; EC 3.1.3.16]
  MAPK14 (120233796): mitogen-activated protein kinase 14 isoform X1 [K04441; EC 2.7.11.24]
  MAPK13 (120233829): mitogen-activated protein kinase 13 [K04441; EC 2.7.11.24]
  FGF4 (120233875): fibroblast growth factor 4 [K04358]
  FGF19 (120233885): fibroblast growth factor 19 [K22603]
  FGF3 (120233886): fibroblast growth factor 3 [K04358]
  IKBKB (120233999): inhibitor of nuclear factor kappa-B kinase subunit beta [K07209; EC 2.7.11.10]
  FGF18 (120234087): fibroblast growth factor 18 [K04358]
  DUSP1 (120234102): dual specificity protein phosphatase 1 [K21278; EC 3.1.3.16, 3.1.3.48]
  CACNG1 (120234176): voltage-dependent calcium channel gamma-1 subunit [K04866]
  PRKCA (120234190): protein kinase C alpha type [K02677; EC 2.7.11.13]
  MAP3K3 (120234206): mitogen-activated protein kinase kinase kinase 3 isoform X1 [K04421; EC 2.7.11.25]
  CACNG4 (120234212): voltage-dependent calcium channel gamma-4 subunit [K04869]
  CACNG5 (120234221): voltage-dependent calcium channel gamma-5 subunit [K04870]
  CACNA1I (120234330): voltage-dependent T-type calcium channel subunit alpha-1I [K04856]
  FGF1 (120234333): fibroblast growth factor 1 isoform X1 [K18496]
  CACNA2D4 (120234476): voltage-dependent calcium channel subunit alpha-2/delta-4 [K04861]
  MECOM (120234625): histone-lysine N-methyltransferase MECOM isoform X1 [K04462; EC 2.1.1.367]
  MAPK12 (120234701): mitogen-activated protein kinase 12 [K04441; EC 2.7.11.24]
  PTPN5 (120234805): tyrosine-protein phosphatase non-receptor type 5 isoform X1 [K18018; EC 3.1.3.48]
  FGF7 (120235046): fibroblast growth factor 7 [K04358]
  MYD88 (120235110): myeloid differentiation primary response protein MyD88 [K04729]
  MAPK8IP2 (120235158): C-Jun-amino-terminal kinase-interacting protein 2 [K04435]
  ATF4 (120235229): cyclic AMP-dependent transcription factor ATF-4 [K04374]
  MAPK11 (120235253): mitogen-activated protein kinase 11 [K04441; EC 2.7.11.24]
  AKT3 (120235277): RAC-gamma serine/threonine-protein kinase [K04456; EC 2.7.11.1]
  ANGPT4 (120235433): angiopoietin-4 [K05467]
  EGF (120236138): pro-epidermal growth factor isoform X1 [K04357]
  JUN (120236252): transcription factor AP-1 [K04448]
  MAP3K20 (120236409): mitogen-activated protein kinase kinase kinase 20 isoform X1 [K04424; EC 2.7.11.25]
  CSF1R (120236560): macrophage colony-stimulating factor 1 receptor [K05090; EC 2.7.10.1]
  PDGFRB (120236611): platelet-derived growth factor receptor beta [K05089; EC 2.7.10.1]
  TGFA (120236624): protransforming growth factor alpha isoform X1 [K08774]
  PPP3R1 (120236651): calcineurin subunit B type 1 [K06268]
  FGFR4 (120236775): fibroblast growth factor receptor 4 isoform X1 [K05095; EC 2.7.10.1]
  DUSP16 (120236873): dual specificity protein phosphatase 16 isoform X1 [K04459; EC 3.1.3.16, 3.1.3.48]
  KITLG (120237065): kit ligand isoform X1 [K05461]
  DUSP6 (120237084): dual specificity protein phosphatase 6 [K21946; EC 3.1.3.16, 3.1.3.48]
  PPM1A (120237456): protein phosphatase 1A isoform X1 [K04457; EC 3.1.3.16]
  TAB2 (120237570): TGF-beta-activated kinase 1 and MAP3K7-binding protein 2 [K04404]
  NR4A1 (120237917): nuclear receptor subfamily 4 group A member 1 [K04465]
  GADD45G (120237943): growth arrest and DNA damage-inducible protein GADD45 gamma [K04402]
  FGF2 (120238033): LOW QUALITY PROTEIN: fibroblast growth factor 2 [K18497]
  MAP3K13 (120238093): mitogen-activated protein kinase kinase kinase 13 [K04422; EC 2.7.11.25]
  DAXX (120238210): death domain-associated protein 6 isoform X1 [K02308]
  MAX (120238410): protein max isoform X1 [K04453]
  FGFR1 (120238662): fibroblast growth factor receptor 1 isoform X1 [K04362; EC 2.7.10.1]
  NGF (120238779): beta-nerve growth factor [K02582]
  CRKL (120238810): crk-like protein [K04438]
  MAPK1 (120238830): mitogen-activated protein kinase 1 isoform X1 [K04371; EC 2.7.11.24]
  EGFR (120238884): epidermal growth factor receptor isoform X1 [K04361; EC 2.7.10.1]
  JUND (120239248): transcription factor jun-D [K04449]
  HSPB1 (120239263): heat shock protein beta-1 [K04455]
  120239371: mitogen-activated protein kinase kinase kinase 5 [K04426; EC 2.7.11.25]
  CACNA1D (120239388): voltage-dependent L-type calcium channel subunit alpha-1D isoform X1 [K04851]
  DUSP7 (120239434): dual specificity protein phosphatase 7 [K04459; EC 3.1.3.16, 3.1.3.48]
  FGF17 (120239484): fibroblast growth factor 17 isoform X1 [K04358]
  PPP3CC (120239494): serine/threonine-protein phosphatase 2B catalytic subunit gamma isoform isoform X1 [K04348; EC 3.1.3.16]
  NFKB2 (120239622): nuclear factor NF-kappa-B p100 subunit [K04469]
  CACNG6 (120239638): voltage-dependent calcium channel gamma-6 subunit isoform X1 [K04871]
  CACNG7 (120239747): voltage-dependent calcium channel gamma-7 subunit [K04872]
  CACNG8 (120239748): voltage-dependent calcium channel gamma-8 subunit [K04873]
  PRKCG (120239766): protein kinase C gamma type [K19663; EC 2.7.11.13]
  MAP3K1 (120239952): mitogen-activated protein kinase kinase kinase 1 [K04416; EC 2.7.11.25]
  120240081: heat shock cognate 71 kDa protein-like [K03283]
  VEGFB (120240107): vascular endothelial growth factor B isoform X1 [K16858]
  RASGRP2 (120240123): RAS guanyl-releasing protein 2 isoform X1 [K12361]
  MAP4K2 (120240143): mitogen-activated protein kinase kinase kinase kinase 2 [K04414; EC 2.7.11.1]
  MAP3K11 (120240184): mitogen-activated protein kinase kinase kinase 11 [K04419; EC 2.7.11.25]
  RELA (120240185): transcription factor p65 [K04735]
  RPS6KA4 (120240200): ribosomal protein S6 kinase alpha-4 isoform X1 [K16510; EC 2.7.11.1]
  EFNA5 (120240773): ephrin-A5 [K05462]
  PTPRR (120240777): LOW QUALITY PROTEIN: receptor-type tyrosine-protein phosphatase R [K04458; EC 3.1.3.48]
  RAP1B (120240794): ras-related protein Rap-1b [K07836]
  NTF4 (120240806): neurotrophin-4 [K12457]
  MYC (120240874): myc proto-oncogene protein [K04377]
  NFATC1 (120240942): nuclear factor of activated T-cells, cytoplasmic 1 isoform X1 [K04446]
  CACNB2 (120240969): voltage-dependent L-type calcium channel subunit beta-2 isoform X1 [K04863]
  HSPA6 (120241045): heat shock 70 kDa protein 6 [K03283]
  CACNG2 (120241174): voltage-dependent calcium channel gamma-2 subunit [K04867]
  RAC2 (120241186): ras-related C3 botulinum toxin substrate 2 [K07860]
  MAPK8IP3 (120241510): C-Jun-amino-terminal kinase-interacting protein 3 isoform X1 [K04436]
  CACNA1H (120241536): voltage-dependent T-type calcium channel subunit alpha-1H isoform X1 [K04855]
  PRKACB (120241649): cAMP-dependent protein kinase catalytic subunit beta isoform X1 [K04345; EC 2.7.11.11]
  RPS6KA3 (120241964): ribosomal protein S6 kinase alpha-3 isoform X1 [K04373; EC 2.7.11.1]
  MAP2K2 (120242086): dual specificity mitogen-activated protein kinase kinase 2 [K04369; EC 2.7.12.2]
  TAOK2 (120242209): serine/threonine-protein kinase TAO2 isoform X1 [K04429; EC 2.7.11.1]
  MAPK3 (120242212): mitogen-activated protein kinase 3 isoform X1 [K04371; EC 2.7.11.24]
  GADD45B (120242325): growth arrest and DNA damage-inducible protein GADD45 beta [K04402]
  MKNK2 (120242349): MAP kinase-interacting serine/threonine-protein kinase 2 [K04372; EC 2.7.11.1]
  FGF22 (120242355): fibroblast growth factor 22 isoform X1 [K04358]
  EFNA2 (120242369): ephrin-A2 [K05462]
  RELB (120242548): transcription factor RelB isoform X1 [K09253]
  STK4 (120242604): serine/threonine-protein kinase 4 isoform X1 [K04411]
  RASA2 (120242649): ras GTPase-activating protein 2 isoform X1 [K08053]
  MAP3K21 (120242870): mitogen-activated protein kinase kinase kinase 21 isoform X1 [K17534; EC 2.7.11.25]
  KDR (120243048): vascular endothelial growth factor receptor 2 [K05098; EC 2.7.10.1]
  NRAS (120243068): GTPase NRas [K07828]
  CHUK (120243217): inhibitor of nuclear factor kappa-B kinase subunit alpha isoform X1 [K04467; EC 2.7.11.10]
  FGF8 (120243219): fibroblast growth factor 8 isoform X1 [K04358]
  CACNA1E (120243238): voltage-dependent R-type calcium channel subunit alpha-1E isoform X1 [K04852]
  TGFB1 (120243258): transforming growth factor beta-1 proprotein isoform X1 [K13375]
  FGF21 (120243454): fibroblast growth factor 21 [K22429]
  CACNA1C (120243774): voltage-dependent L-type calcium channel subunit alpha-1C [K04850]
  ATF2 (120243894): cyclic AMP-dependent transcription factor ATF-2 isoform X1 [K04450]
  PPP5C (120243911): serine/threonine-protein phosphatase 5 [K04460; EC 3.1.3.16]
  RASGRP3 (120244026): ras guanyl-releasing protein 3 isoform X1 [K12362]
  FGFR2 (120244115): fibroblast growth factor receptor 2 isoform X1 [K05093; EC 2.7.10.1]
  FLT3LG (120244135): fms-related tyrosine kinase 3 ligand isoform X1 [K05454]
  GDNF (120244146): glial cell line-derived neurotrophic factor isoform X1 [K05452]
  MAPK10 (120244180): mitogen-activated protein kinase 10 isoform X1 [K04440; EC 2.7.11.24]
  RRAS (120244187): ras-related protein R-Ras [K07829]
  MAPT (120244270): microtubule-associated protein tau isoform X1 [K04380]
  DUSP5 (120244306): dual specificity protein phosphatase 5 [K04459; EC 3.1.3.16, 3.1.3.48]
  PAK2 (120244384): serine/threonine-protein kinase PAK 2 [K04410; EC 2.7.11.1]
  ECSIT (120244479): evolutionarily conserved signaling intermediate in Toll pathway, mitochondrial isoform X1 [K04405]
  CSF1 (120244521): macrophage colony-stimulating factor 1 isoform X1 [K05453]
  SOS1 (120244628): son of sevenless homolog 1 isoform X1 [K03099]
  MAP4K3 (120244630): mitogen-activated protein kinase kinase kinase kinase 3 isoform X1 [K04406; EC 2.7.11.1]
  NTRK1 (120244665): high affinity nerve growth factor receptor [K03176; EC 2.7.10.1]
  EFNA4 (120244682): ephrin-A4 isoform X1 [K05462]
  MAP3K10 (120244690): mitogen-activated protein kinase kinase kinase 10 [K04418; EC 2.7.11.25]
  AKT2 (120244696): RAC-beta serine/threonine-protein kinase [K04456; EC 2.7.11.1]
  EFNA3 (120244722): ephrin-A3 isoform X1 [K05462]
  EFNA1 (120244725): ephrin-A1 [K05462]
  MAP2K7 (120244848): dual specificity mitogen-activated protein kinase kinase 7 isoform X1 [K04431; EC 2.7.12.2]
  INSR (120244875): insulin receptor isoform X1 [K04527; EC 2.7.10.1]
  TAOK1 (120244912): serine/threonine-protein kinase TAO1 isoform X1 [K04429; EC 2.7.11.1]
  RRAS2 (120244997): ras-related protein R-Ras2 isoform X1 [K07830]
  MAP3K9 (120245000): mitogen-activated protein kinase kinase kinase 9 [K04417; EC 2.7.11.25]
  CACNA1A (120245276): voltage-dependent P/Q-type calcium channel subunit alpha-1A isoform X1 [K04344]
  GNG14 (120245305): putative guanine nucleotide-binding protein G(I)/G(S)/G(O) subunit gamma-14 [K04347]
  PRKACA (120245321): cAMP-dependent protein kinase catalytic subunit alpha isoform X1 [K04345; EC 2.7.11.11]
  HGF (120245413): hepatocyte growth factor [K05460]
  IGF1 (120245431): insulin-like growth factor I isoform X1 [K05459]
  CRK (120245519): adapter molecule crk isoform X1 [K04438]
  MAPKAPK2 (120245595): MAP kinase-activated protein kinase 2 isoform X1 [K04443; EC 2.7.11.1]
  CD14 (120245610): monocyte differentiation antigen CD14 [K04391]
  NF1 (120245671): neurofibromin isoform X1 [K08052]
  MAPK9 (120245677): mitogen-activated protein kinase 9 isoform X1 [K04440; EC 2.7.11.24]
  120245727: ragulator complex protein LAMTOR3 [K04370]
  ERBB4 (120245818): receptor tyrosine-protein kinase erbB-4 [K05085; EC 2.7.10.1]
  MAP4K4 (120245887): mitogen-activated protein kinase kinase kinase kinase 4 isoform X1 [K04407; EC 2.7.11.1]
  IL1R1 (120245902): interleukin-1 receptor type 1 isoform X1 [K04386]
  MAP3K2 (120245944): mitogen-activated protein kinase kinase kinase 2 [K04420; EC 2.7.11.25]
  IRAK4 (120246010): interleukin-1 receptor-associated kinase 4 isoform X1 [K04733; EC 2.7.11.1]
  NLK (120246055): serine/threonine-protein kinase NLK [K04468; EC 2.7.11.24]
  CASP3 (120246375): caspase-3 isoform X1 [K02187; EC 3.4.22.56]
  PDGFD (120246757): platelet-derived growth factor D [K05450]
  FLT3 (120247007): receptor-type tyrosine-protein kinase FLT3 [K05092; EC 2.7.10.1]
  MKNK1 (120247087): MAP kinase-interacting serine/threonine-protein kinase 1 isoform X1 [K04372; EC 2.7.11.1]
  RAP1A (120247125): ras-related protein Rap-1A [K04353]
  FLT1 (120247154): vascular endothelial growth factor receptor 1 isoform X1 [K05096; EC 2.7.10.1]
  MAP3K12 (120247231): mitogen-activated protein kinase kinase kinase 12 [K04423; EC 2.7.11.25]
  FGF9 (120247465): fibroblast growth factor 9 [K04358]
  STK3 (120247534): serine/threonine-protein kinase 3 [K04412]
  FGF6 (120247728): fibroblast growth factor 6 [K04358]
  FGF23 (120247734): fibroblast growth factor 23 [K22428]
  AKT1 (120247774): RAC-alpha serine/threonine-protein kinase [K04456; EC 2.7.11.1]
  DDIT3 (120248009): DNA damage-inducible transcript 3 protein [K04452]
  FGF20 (120248082): fibroblast growth factor 20 [K04358]
  RPS6KA2 (120248702): LOW QUALITY PROTEIN: ribosomal protein S6 kinase alpha-2 [K04373; EC 2.7.11.1]
  PLA2G4A (120248736): cytosolic phospholipase A2 isoform X1 [K16342; EC 3.1.1.4]
  120249032: heat shock cognate 71 kDa protein-like [K03283]
  RET (120249234): proto-oncogene tyrosine-protein kinase receptor Ret [K05126; EC 2.7.10.1]

Compounds on the reference map, across all species
Calcium cation; Diacylglycerol; Lipopolysaccharide; 3',5'-Cyclic AMP; D-myo-Inositol 1,4,5-trisphosphate

The pathway described above: MAPK signaling pathway - Hyaena hyaena (striped hyena)
KEGG pathway hhv04010
Class: Environmental Information Processing > Signal transduction

The mitogen-activated protein kinase (MAPK) cascade is a highly conserved module that is involved in various cellular functions, including cell proliferation, differentiation and migration. Mammals express at least four distinctly regulated groups of MAPKs, extracellular signal-related kinases (ERK)-1/2, Jun amino-terminal kinases (JNK1/2/3), p38 proteins (p38alpha/beta/gamma/delta) and ERK5, that are activated by specific MAPKKs: MEK1/2 for ERK1/2, MKK3/6 for the p38, MKK4/7 (JNKK1/2) for the JNKs, and MEK5 for ERK5. Each MAPKK, however, can be activated by more than one MAPKKK, increasing the complexity and diversity of MAPK signalling. Presumably each MAPKKK confers responsiveness to distinct stimuli. For example, activation of ERK1/2 by growth factors depends on the MAPKKK c-Raf, but other MAPKKKs may activate ERK1/2 in response to pro-inflammatory stimuli.

Diseases
  Short-rib thoracic dysplasia (H02157)

Related pathways
  Phosphatidylinositol signaling system; Cell cycle; p53 signaling pathway; Apoptosis; Wnt signaling pathway; TNF signaling pathway
